Organism: Methylotenera mobilis JLW8. Proteins placed by automatic annotation (unreviewed entries).

Member: dTDP-4-dehydrorhamnose 3,5-epimerase (EC 5.1.3.13). Genes: Mmol_1362 (C6WWG9)
  dTDP-4-dehydro-6-deoxy-alpha-D-glucose = dTDP-4-dehydro-beta-L-rhamnose [RHEA:16969]
Member: dTDP-4-dehydrorhamnose reductase (EC 1.1.1.133). Genes: Mmol_1361 (C6WWG8)
  dTDP-beta-L-rhamnose + NADP(+) = dTDP-4-dehydro-beta-L-rhamnose + NADPH + H(+) [RHEA:21796]

Pathway: dTDP-L-rhamnose biosynthesis (carbohydrate biosynthesis) in Methylotenera mobilis JLW8.
